DTTP biosynthesis in Flavobacterium limnosediminis JC2902

Class: Pyrimidine metabolism. Proteins placed by automatic annotation (unreviewed entries).

Member: thymidylate synthase (EC 2.1.1.45). Genes: thyA (FLJC2902T_00740, V6ST33)
  dUMP + (6R)-5,10-methylene-5,6,7,8-tetrahydrofolate = 7,8-dihydrofolate + dTMP [RHEA:12104]
